Selenocysteinyl-tRNA(Sec) biosynthesis in Simkania negevensis Z

Class: Aminoacyl-tRNA biosynthesis. Proteins placed by automatic annotation (unreviewed entries).

Sub-pathway: L-seryl-tRNA(Sec) from L-serine and tRNA(Sec)
Step 1 of 1: serine--tRNA ligase (EC 6.1.1.11). Genes: serS (SNE_A05450, F8L6S4)
  tRNA(Ser) + L-serine + ATP = L-seryl-tRNA(Ser) + AMP + diphosphate + H(+) [RHEA:12292]
  tRNA(Sec) + L-serine + ATP = L-seryl-tRNA(Sec) + AMP + diphosphate + H(+) [RHEA:42580]
